Type II secretion/Type IV pili in Arcobacter nitrofigilis DSM 7299

Genome GCF_000092245.1 (Campylobacterota); 5 of 27 orthologous groups present.

- GspD, Type II/type III secretion systems/type IV pilus secretin GspD/PulD/PilQ/YscC/InvG/EscC/HrcC,GspD/ SctC family (COG1450): ARNIT_RS11450 (WP_013136095.1, 468 aa)
- GspE, Type II secretion system/type IV pilus assembly ATPase GspE/PulE/PilB (COG2804): ARNIT_RS12050 (WP_013136209.1, 450 aa)
- GspF, Type II secretion system/type IV pilus membrane platform protein GspF/PulF/PilC (COG1459): ARNIT_RS12045 (WP_013136208.1, 398 aa)
- GspO, Type II secretion system/type IV prepilin peptidase GspO/PulO/PilD (COG1989): ARNIT_RS14640 (WP_223294345.1, 265 aa)
- GspO, Type II secretion system/type IV prepilin peptidase GspO/PulO/PilD (COG2165): ARNIT_RS06965 (WP_013135198.1, 153 aa)
Not found in this genome: EpsS (COG6003), FimT (COG4970), GspC (COG3031), GspL (COG4972), GspM (COG3166), GspN (COG6001), GspS (COG6002), ComE (COG4796), PulJ (COG4795), PilO (COG3167), FimV (COG3170), PilA (COG4969), PilE (COG4968), PilF (COG3063), PilJ (COG6004), PilT (COG2805), PilV (COG4967), PilW (COG4966), PilX (COG4726), PilY1 (COG3419), PilX2 (COG6006), PilY2 (COG6005)
